# Multi-process regulation > phosphatidylinositol and inositol phosphate system > biosynthesis > phosphatidylinositol kinase activities > phosphatidylinositol 4-kinase complex > component HYC

Organism: Beta vulgaris subsp. vulgaris
Source: MapMan bin assignment (MapMan store resource 534)

Genes assigned to this bin (3):
- bv8_194250_uiqm
- bv1_005830_tcsw
- bv_012620_edhs

Identifier: 27.6.1.4.3.3
Parent bin: Multi-process regulation > phosphatidylinositol and inositol phosphate system > biosynthesis > phosphatidylinositol kinase activities > phosphatidylinositol 4-kinase complex
